Urate degradation in Paraburkholderia atlantica

Class: Purine metabolism. Proteins placed by automatic annotation (unreviewed entries).

Sub-pathway: (S)-allantoin from urate
Step 3 of 3: 2-oxo-4-hydroxy-4-carboxy-5-ureidoimidazoline decarboxylase (EC 4.1.1.97). Genes: HDG40_003511 (A0A7W8PVG1)
  5-hydroxy-2-oxo-4-ureido-2,5-dihydro-1H-imidazole-5-carboxylate + H(+) = (S)-allantoin + CO2 [RHEA:26301]
